Lysine metabolism in Marinobacter santoriniensis NKSG1
Subsystem of EMBL GEMs Marinobacter santoriniensis NKSG1, a genome-scale metabolic model of Marinobacter santoriniensis NKSG1. It holds 16 reactions and 8 genes.
The model file names no subsystems; reactions are grouped by the subsystem or pathway that their identifiers have in BiGG, VMH, KEGG or MetaCyc, so a group may be only a fragment of its pathway.

1. Lysine oxygenase (LYSMO), EC 1.13.12.2
   L-Lysine + O2 => CO2 + H+ + H2O + 5-Aminopentanamide  (cytosol)

2. APENTAMAH, EC 3.5.1.30
   H2O + 5-Aminopentanamide => 5-Aminopentanoate + Ammonia  (cytosol)

3. 5-aminopentanoate:2-oxoglutarate aminotransferase (APTNAT), EC 2.6.1.48
   2-Oxoglutarate + 5-Aminopentanoate <=> L-Glutamate + 5-Oxopentanoate  (cytosol)
   Genes: WP_008939914.1 or WP_008940061.1

4. 2 aminoadipate transaminase (AATA), EC 2.6.1.39
   L-Glutamate + 2 Oxoadipate <=> 2-Oxoglutarate + L 2 Aminoadipate  (cytosol)

5. Glutarate-semialdehyde:NAD+ oxidoreductase (OXPTNDH), EC 1.2.1.20
   H2O + NAD+ + 5-Oxopentanoate => 2 H+ + NADH + Glutarate  (cytosol)
   Genes: WP_008939214.1 or WP_008939913.1

6. Glutaryl-CoA synthetase (GLCOAS), EC 6.2.1.6
   ATP + CoA + Glutarate => ADP + Phosphate + Glutaryl-CoA  (cytosol)
   Genes: WP_008938189.1

7. Glutaryl-CoA dehydrogenase (citosol) (GLUTCOADHc), EC 1.3.99.7
   FAD + H+ + Glutaryl-CoA => Crotonoyl-CoA + CO2 + FADH2  (cytosol)
   Genes: WP_008940007.1

8. Lysine racemase (LYSRC), EC 5.1.1.9
   L-Lysine <=> D-Lysine  (cytosol)

9. D Lysinepyruvate aminotransferase (DLYSPYRAT)
   Pyruvate + D-Lysine <=> D-Alanine + 6-Amino-2-oxohexanoate  (cytosol)

10. PPD2CSPp spontaneous cyclization reaction (AOXHEXCYCL)
   6-Amino-2-oxohexanoate <=> H2O + Delta1-Piperideine-2-carboxylate  (cytosol)

11. L PipecolateNADP 2 oxidoreductase (1PPDCRc), EC 1.5.1.21
   H+ + NADPH + Delta1-Piperideine-2-carboxylate => NADP+ + L-Pipecolate  (cytosol)

12. L Pipecolateoxygen 1 6 oxidoreductase (LPCOXc), EC 1.5.3.7
   O2 + L-Pipecolate => H+ + Hydrogen peroxide + 2,3,4,5-Tetrahydropyridine-2-carboxylate  (cytosol)

13. AAPSAS (AADSACYCL), EC 1.2.1.31, 1.4.1.18
   H+ + H2O + 2,3,4,5-Tetrahydropyridine-2-carboxylate <=> L 2 Aminoadipate 6 semialdehyde  (cytosol)

14. L-aminoadipate-semialdehyde dehydrogenase (NADH) (AASAD3), EC 1.2.1.31
   H2O + NAD+ + L 2 Aminoadipate 6 semialdehyde => 2 H+ + NADH + L 2 Aminoadipate  (cytosol)

15. 2 Oxoadipatelipoamde 2 oxidoreductase decarboxylating and acceptor succinylating (OXOADLR), EC 1.2.4.2
   H+ + 2 Oxoadipate + Lipoamide => CO2 + S-Glutaryldihydrolipoamide  (cytosol)
   Genes: WP_008938186.1

16. Glutaryl CoAdihydrolipoamide S succinyltransferase (GLCOASYNT), EC 2.3.1.61
   CoA + S-Glutaryldihydrolipoamide => Dihydrolipoamide + Glutaryl-CoA  (cytosol)
   Genes: WP_008938185.1

Genes: WP_008939914.1, WP_008940061.1, WP_008938189.1, WP_008938185.1, WP_008940007.1, WP_008938186.1, WP_008939214.1, WP_008939913.1